Fgd1
Organism: Rattus norvegicus (translated from human by orthology)
Identifier: A0A8I5ZMG2

Regulation collected from pathway and interaction resources:
E2f4 regulates transcription of Fgd1 [HTRIdb; PMID 17531812]